Organism: Bos taurus
Source: TargetScanHuman 8.0
Method: default predictions from seed matches in 3' UTRs; a lower score predicts stronger repression; sites lie in this species' sequence aligned to the human 3' UTR, and genes are matched by the human symbol

Cumulative weighted context++ score -0.4 or lower (2):
CD96, SFR1

Score from -0.4 to -0.2 (24):
- AMOTL2 (angiomotin like 2)
- ARIH2 (ariadne RBR E3 ubiquitin protein ligase 2)
- ARSK (arylsulfatase family member K)
- C1orf186
- FOXN2 (forkhead box N2)
- GLIPR2 (GLI pathogenesis related 2)
- GPR176 (G protein-coupled receptor 176)
- HMGN3 (high mobility group nucleosomal binding domain 3)
- HOXA5 (homeobox A5)
- HSPA2 (heat shock protein family A (Hsp70) member 2)
- LMTK3 (lemur tyrosine kinase 3)
- NCBP2 (nuclear cap binding protein subunit 2)
- NMT2 (N-myristoyltransferase 2)
- OST4 (oligosaccharyltransferase complex subunit 4, non-catalytic)
- RAB6B (RAB6B, member RAS oncogene family)
- RHD
- SCRG1 (stimulator of chondrogenesis 1)
- SCYL3 (SCY1 like pseudokinase 3)
- SENP6 (SUMO specific peptidase 6)
- SLAIN1 (SLAIN motif family member 1)
- SLCO1A2 (solute carrier organic anion transporter family member 1A2)
- TCF7L2 (transcription factor 7 like 2)
- TOP1 (DNA topoisomerase I)
- ZNF283 (zinc finger protein 283)

Score weaker than -0.2, or not scored (175):
AFF4, AGFG1, AGPS, AKIRIN1, ALDH1B1, ANKS1A, APPBP2, ARFGEF1, ARHGEF12, ARID1B, ARPC2, ATP8B1, BACE1, BACH1, BDNF, BTBD7, C20orf112, CAB39, CACNA1E, CASKIN1, CCNYL1, CDK13, CILK1, CLPX, CLTC,
COL8A1, COLQ, CPEB3, CPSF2, CT62, CTDSPL2, DCAF12, DDX19B, DDX3X, DDX3Y, DGKH, DHRS7, DHX15, DICER1, DIMT1, DLX3, DYRK2, EEF1A1, EIF3J, ELAVL4, EN2, EPC2, ERP44, FAM168B, FAM184B,
FBN1, FBXO28, FBXO41, FLI1, FOXD3, FYTTD1, GABPB2, GABRB3, GAN, GMFB, GPR158, GRK5, HACD1, HHIP, HIPK3, HNMT, HOXB2, HS3ST3B1, HSPBAP1, HSPD1, IGFBP5, IL1RAPL1, IRF2BP2, KCNQ3, KLHL42,
KMT5A, KPNA1, LHFPL3, LIMD2, LMX1A, LRATD2, LRP12, LSAMP, MBNL1, MCTS1, METTL21A, METTL9, MIB1, MMP16, MXD1, MYPN, NAV3, NCBP1, NDC1, NEGR1, NEURL1B, NFIB, NKAP, NKX2-5, NLK,
NR2F2, NRIP1, NT5DC4, NUDT11, NUP210, OTUD7B, P2RX6, PAPLN, PAPOLA, PAPOLG, PDE8B, PDPK1, PFKM, PLEKHO1, PLOD2, PLXNC1, POLA2, PPM1D, PSME3, PTEN, PTGFRN, RASGRF1, RNF168, RP11-422N16.3, RPAP2,
RPE, RPP30, RUNX1, RUNX3, SAE1, SAMD12, SAMD5, SCD, SEC62, SHC4, SIK2, SIRPA, SKP1, SLC17A6, SLC30A1, SLC45A4, SLC4A4, SLC7A14, SMARCA5, SMARCAD1, SMC3, SMOC1, SMURF2, SORCS1, SPCS2,
SRGAP2, SRSF1, SSR3, STC1, STK35, SYNC, SYT1, TET3, THBD, TIMM22, TLCD5, TNPO1, TOR1B, TPST1, TTC28, UBE2G1, UBN2, UBTF, VEZF1, WDR55, YAF2, ZCCHC14, ZNF197, ZNF280C, ZNRF3

microRNA family: miR-382 (seed AAGUUGU)
Members: bta-miR-382 GAAGUUGUUCGUGGUGGAUUCG
